MapMan bin: Amino acid metabolism > degradation > aromatic amino acid
Species: Amborella trichopoda
Database: MapMan bin assignment (PLAZA 5.0)
Identifier: 4.2.8
Parent bin: Amino acid metabolism > degradation
Child terms with annotated genes: Amino acid metabolism > degradation > aromatic amino acid > aromatic-amino-acid aminotransferase (1); Amino acid metabolism > degradation > aromatic amino acid > aromatic amino acid decarboxylase (8); Amino acid metabolism > degradation > aromatic amino acid > tyrosine (7)

Amino acid metabolism > degradation > aromatic amino acid > aromatic-amino-acid aminotransferase (1):
- ATR0071G006

Amino acid metabolism > degradation > aromatic amino acid > aromatic amino acid decarboxylase (8):
ATR0598G223 ATR1098G115 ATR0787G055 ATR0598G247 ATR0598G315 ATR0561G105 ATR1098G057 ATR0598G108

Amino acid metabolism > degradation > aromatic amino acid > tyrosine (7):
- ATR0054G001
- ATR0104G001
- ATR0730G193
- ATR0749G089
- ATR0810G141
- ATR1089G131
- ATR1101G021
